Organism: Roseovarius spongiae. Proteins placed by automatic annotation (unreviewed entries).

Member: tRNA-guanosine(34) preQ1 transglycosylase (EC 2.4.2.29). Genes: tgt (D6850_10380, A0A3A8B3G1)
  7-aminomethyl-7-carbaguanine + guanosine(34) in tRNA = 7-aminomethyl-7-carbaguanosine(34) in tRNA + guanine [RHEA:24104]
Member: S-adenosylmethionine:tRNA ribosyltransferase-isomerase (EC 2.4.99.17). Genes: queA (D6850_04920, A0A3A8AYC7)
  7-aminomethyl-7-carbaguanosine(34) in tRNA + S-adenosyl-L-methionine = epoxyqueuosine(34) in tRNA + adenine + L-methionine + 2 H(+) [RHEA:32155]
Member: epoxyqueuosine reductase (EC 1.17.99.6). Genes: queG (D6850_01455, A0A3A8AWW8)
  epoxyqueuosine(34) in tRNA + AH2 = queuosine(34) in tRNA + A + H2O [RHEA:32159]

Pathway: tRNA-queuosine biosynthesis (trna modification) in Roseovarius spongiae.
